One subsystem of ecModel_batch_curated (Yeast-Species-GEMs, ec_Kluyveromyces_marxianus_GEM), a genome-scale metabolic model of Kluyveromyces marxianus: 24 reactions and 16 genes.

1. D-sorbitol dehydrogenase (D-fructose producing), EC 1.1.1.14
   D-glucitol + NAD => D-fructose + H+ + NADH  (cytoplasm)
   Genes: SOR2 or SOR1

2. hexokinase (D-fructose:ATP) (No1)
   ATP + D-fructose + 4.9781e-06 prot_W0TF55 => ADP + D-fructose 6-phosphate + H+  (cytoplasm)
   Genes: HXK2

3. 6-phosphofructo-2-kinase, EC 2.7.1.105
   ATP + D-fructose 6-phosphate => ADP + beta-D-fructose 2,6-bisphosphate + H+  (cytoplasm)
   Genes: PFK26 or PFK27

4. fructose-2,6-bisphosphate 2-phosphatase, EC 3.1.3.46
   beta-D-fructose 2,6-bisphosphate + H2O => D-fructose 6-phosphate + phosphate  (cytoplasm)
   Genes: YLR345W or FBP26

5. phosphofructokinase (No1)
   ATP + D-fructose 6-phosphate + 7.7809e-07 prot_W0T4J4 => ADP + D-fructose 1,6-bisphosphate + H+  (cytoplasm)
   Genes: PFK1

6. fructose-bisphosphatase, EC 3.1.3.11
   D-fructose 1,6-bisphosphate + H2O => D-fructose 6-phosphate + phosphate  (cytoplasm)
   Genes: FBP1

7. mannose-6-phosphate isomerase (reversible) (No1)
   D-fructose 6-phosphate + 1.9701e-06 prot_W0TDA2 => D-mannose 6-phosphate  (cytoplasm)
   Genes: PMI40

8. mannose-6-phosphate isomerase (No1)
   D-mannose 6-phosphate + 1.3889e-05 prot_W0TDA2 => D-fructose 6-phosphate  (cytoplasm)
   Genes: PMI40

9. phosphomannomutase (reversible) (No1)
   D-mannose 6-phosphate + 2.775e-05 prot_W0TE22 => D-mannose 1-phosphate  (cytoplasm)
   Genes: SEC53

10. mannose-1-phosphate guanylyltransferase, EC 2.7.7.13
   D-mannose 1-phosphate + GTP + H+ => diphosphate + GDP-alpha-D-mannose  (cytoplasm)
   Genes: PSA1

11. phosphomannomutase (No1)
   D-mannose 1-phosphate + 6.3131e-05 prot_W0TE22 => D-mannose 6-phosphate  (cytoplasm)
   Genes: SEC53

12. fructose-bisphosphate aldolase (No1)
   D-fructose 1,6-bisphosphate + 6.0386e-06 prot_W0T9W3 => dihydroxyacetone phosphate + glyceraldehyde 3-phosphate  (cytoplasm)
   Genes: FBA1

13. triose-phosphate isomerase (No1)
   dihydroxyacetone phosphate + 5.5556e-07 prot_W0TDE9 => glyceraldehyde 3-phosphate  (cytoplasm)
   Genes: TPI1

14. fructose-bisphosphate aldolase (reversible) (No1)
   dihydroxyacetone phosphate + glyceraldehyde 3-phosphate + 0.13889 prot_W0T9W3 => D-fructose 1,6-bisphosphate  (cytoplasm)
   Genes: FBA1

15. triose-phosphate isomerase (reversible) (No1)
   glyceraldehyde 3-phosphate + 1.6633e-08 prot_W0TDE9 => dihydroxyacetone phosphate  (cytoplasm)
   Genes: TPI1

16. D-fructose 1-phosphate D-glyceraldehyde-3-phosphate-lyase (reversible) (No1)
   D-glyceraldehyde + dihydroxyacetone phosphate + 0.13889 prot_W0T9W3 => D-fructose 1-phosphate  (cytoplasm)
   Genes: FBA1

17. D-fructose 1-phosphate D-glyceraldehyde-3-phosphate-lyase (No1)
   D-fructose 1-phosphate + 4.5687e-05 prot_W0T9W3 => D-glyceraldehyde + dihydroxyacetone phosphate  (cytoplasm)
   Genes: FBA1

18. sedoheptulose 1,7-bisphosphate D-glyceraldehyde-3-phosphate-lyase (reversible) (No1)
   D-erythrose 4-phosphate + dihydroxyacetone phosphate + 0.13889 prot_W0T9W3 => sedoheptulose 1,7-bisphosphate  (cytoplasm)
   Genes: FBA1

19. sedoheptulose 1,7-bisphosphate D-glyceraldehyde-3-phosphate-lyase (No1)
   sedoheptulose 1,7-bisphosphate + 0.092593 prot_W0T9W3 => D-erythrose 4-phosphate + dihydroxyacetone phosphate  (cytoplasm)
   Genes: FBA1

20. dihydroxyacetone kinase, EC 2.7.1.28, 2.7.1.29
   ATP + glycerone => ADP + dihydroxyacetone phosphate + H+  (cytoplasm)
   Genes: DAK2 or DAK1

21. L-sorbitol dehydrogenase (L-sorbose-producing), EC 1.1.1.14
   L-glucitol + NAD => H+ + L-sorbose + NADH  (cytoplasm)
   Genes: SOR1

22. hexokinase (D-glucose:ATP) (No1)
   ATP + D-glucose + 4.9781e-06 prot_W0TF55 => ADP + D-glucose 6-phosphate + H+  (cytoplasm)

23. hexokinase (D-mannose:ATP) (No1)
   ATP + D-mannose + 4.9781e-06 prot_W0TF55 => ADP + D-mannose 6-phosphate + H+  (cytoplasm)
   Genes: HXK2

24. phosphofructokinase (s7p) (No1)
   ATP + sedoheptulose 7-phosphate + 7.7809e-07 prot_W0T4J4 => ADP + H+ + sedoheptulose 1,7-bisphosphate  (cytoplasm)
   Genes: PFK1

Subsystem: Fructose and mannose metabolism